Alternate Carbon Metabolism in Geodermatophilus obscurus DSM 43160
Subsystem of EMBL GEMs Geodermatophilus obscurus DSM 43160, a genome-scale metabolic model of Geodermatophilus obscurus DSM 43160. It holds 89 reactions and 98 genes.
The model file names no subsystems; reactions are grouped by the subsystem or pathway that their identifiers have in BiGG, VMH, KEGG or MetaCyc, so a group may be only a fragment of its pathway.

reaction | equation | compartment | EC | gene rule | PMID
2hh24dd hydratase | H2O + 2-Hydroxyhepta-2-4-dienedioate => 2,4-Dihydroxyhept-2-enedioate | cytosol | - | WP_012949697.1 | -
2,4-dihydroxyhept-2-ene-1,7-dioic acid aldolase | 2,4-Dihydroxyhept-2-enedioate => Pyruvate + Succinic semialdehyde | cytosol | 4.1.2.52 | WP_012948576.1 | -
Methylisocitrate lyase | Methylisocitrate <=> Pyruvate + Succinate | cytosol | 4.1.3.30 | WP_012947752.1 | -
5-dehydro-D-gluconate reductase | 5-Dehydro-D-gluconate + H+ + NADPH <=> D-Gluconate + NADP+ | cytosol | 1.1.1.69 | WP_012946492.1 or WP_012949877.1 | -
Adenosine hydrolase | Adenosine + H2O => Adenine + D-Ribose | cytosol | 3.2.2.8 | WP_012946334.1 | -
Ribokinase | ATP + D-Ribose => ADP + H+ + Alpha-D-Ribose 5-phosphate | cytosol | 2.7.1.15 | WP_012949571.1 or WP_012950784.1 | -
Alcohol dehydrogenase (methanol) | Methanol + NAD+ <=> Formaldehyde + H+ + NADH | cytosol | 1.1.1.244 | WP_012950897.1 | -
Alcohol dehydrogenase (glycerol) | D-Glyceraldehyde + H+ + NADH <=> Glycerol + NAD+ | cytosol | 1.1.1.72 | WP_012947969.1 or WP_012950857.1 or WP_012950901.1 | -
Glycerol kinase | ATP + Glycerol => ADP + Glycerol 3-phosphate + H+ | cytosol | 2.7.1.30 | WP_012950991.1 or WP_012950993.1 | -
Alcohol dehydrogenase (butanol) | NAD+ + Butanol <=> Butanal + H+ + NADH | cytosol | 1.1.1, 1.1.1.- | WP_012947969.1 or WP_012950897.1 | -
Aldehyde dehydrogenase (butanal, NAD) | Butanal + H2O + NAD+ => Butyrate (n-C4:0) + 2 H+ + NADH | cytosol | - | WP_041242614.1 | -
Butyraldehyde:ferredoxin oxidoreductase | Butanal + H2O + Ferredoxin (oxidized form 4:2) <=> Butyrate (n-C4:0) + 3 H+ + Ferredoxin (reduced form 4:2) | cytosol | - | - | -
3-methyl-2-oxopentanoate dehydrogenase (ferredoxin) | (S)-3-Methyl-2-oxopentanoate + CoA + Ferredoxin (oxidized form 4:2) <=> CO2 + H+ + 2-Methylbutanoyl-CoA + Ferredoxin (reduced form 4:2) | cytosol | - | - | -
Aldehyde dehydrogenase (phenylacetaldehyde, NAD) | H2O + NAD+ + Phenylacetaldehyde <=> 2 H+ + NADH + Phenylacetic acid | cytosol | 1.2.1.5 | WP_012948057.1 or WP_012948074.1 | -
Phenylacetate-CoA ligase | ATP + CoA + Phenylacetic acid => AMP + Phenylacetyl-CoA + Diphosphate | cytosol | 6.2.1.30 | WP_012948050.1 | -
Ring 1,2-phenylacetyl-CoA epoxidase (NADPH) | H+ + NADPH + O2 + Phenylacetyl-CoA => H2O + NADP+ + Ring 1,2-epoxyphenylacetyl-CoA | cytosol | - | WP_012948045.1 and WP_012948046.1 and WP_012948047.1 and WP_012948048.1 and WP_012948049.1 | -
Ring 1,2-epoxyphenylacetyl-CoA isomerase (oxepin-CoA forming) | Ring 1,2-epoxyphenylacetyl-CoA <=> 2-oxepin-2(3H)-ylideneacetyl-CoA | cytosol | - | WP_012946312.1 | -
Oxepin-CoA hydrolase/ 3-oxo-5,6-dehydrosuberyl-CoA semialdehyde dehydrogenase (NADP+) | 2-oxepin-2(3H)-ylideneacetyl-CoA + 2 H2O + NADP+ => 3-oxo-5,6-dehydrosuberyl-CoA + 2 H+ + NADPH | cytosol | - | WP_012948052.1 | -
3-oxo-5,6-dehydrosuberyl-CoA thiolase | 3-oxo-5,6-dehydrosuberyl-CoA + CoA => 2,3-dehydroadipyl-CoA + Acetyl-CoA | cytosol | 2.3.1.223 | WP_012946283.1 and WP_012946312.1 | -
2,3-dehydroadipyl-CoA hydratase | 2,3-dehydroadipyl-CoA + H2O <=> (3S)-3-Hydroxyadipyl-CoA | cytosol | 4.2.1.17 | WP_012948027.1 or WP_012948350.1 | -
3-hydroxyadipyl-CoA dehydrogenase (NAD+) | (3S)-3-Hydroxyadipyl-CoA + NAD+ <=> H+ + NADH + 3-Oxoadipyl-CoA | cytosol | 1.1.1.35 | - | -
Alkaline phosphatase | Dihydroxyacetone phosphate + H2O => Dihydroxyacetone + Phosphate | cytosol | 3.1.3.2 | - | -
N-acetyl-D-mannosamine kinase | N-Acetyl-D-mannosamine + ATP => N-Acetyl-D-mannosamine 6-phosphate + ADP + H+ | cytosol | 2.7.1.60 | WP_012949026.1 | -
N-acetylmannosamine 6-phosphate epimerase | N-Acetyl-D-mannosamine 6-phosphate <=> N-Acetyl-D-glucosamine 6-phosphate | cytosol | 5.1.3.9 | - | -
N-acetylglucosamine-6-phosphate deacetylase | N-Acetyl-D-glucosamine 6-phosphate + H2O => Acetate + D-Glucosamine 6-phosphate | cytosol | 3.5.1.25 | - | -
L-arabinose isomerase | L-Arabinose <=> L-Ribulose | cytosol | 5.3.1.4 | WP_012946490.1 | -
L-ribulokinase (L-ribulose) | ATP + L-Ribulose => ADP + H+ + L-Ribulose 5-phosphate | cytosol | 2.7.1.16 | WP_012946488.1 | -
L-ribulose-phosphate 4-epimerase | L-Ribulose 5-phosphate <=> D-Xylulose 5-phosphate | cytosol | 5.1.3.4 | WP_012946489.1 | -
Arginine deiminase | L-Arginine + H2O => L-Citrulline + Ammonium | cytosol | 3.5.3.6 | WP_012946491.1 | -
3,5-cyclic-nucleotide phosphodiesterase | H2O + Cyclic diguanosine monophosphate => H+ + 5-Phosphoguanylyl(3->5)guanosine | cytosol | - | WP_012946327.1 or WP_012947660.1 or WP_012948989.1 or WP_012949121.1 or WP_012950586.1 or WP_012950629.1 | -
Cytidine hydrolase | Cytidine + H2O => Cytosine + D-Ribose | cytosol | 3.2.2.8 | WP_012946334.1 | -
Deoxyribokinase | ATP + Deoxyribose => 2-Deoxy-D-ribose 5-phosphate + ADP + H+ | cytosol | 2.7.1.15 | WP_012949571.1 | -
Deoxyribose-phosphate aldolase | 2-Deoxy-D-ribose 5-phosphate => Acetaldehyde + Glyceraldehyde 3-phosphate | cytosol | 4.1.2.4 | WP_041242613.1 | -
Aldehyde dehydrogenase (acetaldehyde, NAD) | Acetaldehyde + H2O + NAD+ => Acetate + 2 H+ + NADH | cytosol | 1.2.1.5 | WP_012948074.1 or WP_012948077.1 or WP_041242614.1 | -
Aldehyde dehydrogenase (acetaldehyde, NADP) | Acetaldehyde + H2O + NADP+ => Acetate + 2 H+ + NADPH | cytosol | 1.2.1.5 | WP_012948074.1 | -
Fructose-1-phosphate kinase | ATP + D-Fructose 1-phosphate => ADP + D-Fructose 1,6-bisphosphate + H+ | cytosol | 2.7.1.56 | WP_012950808.1 | -
Glucarate dehydratase | D-Glucarate => 5-Dehydro-4-deoxy-D-glucarate + H2O | cytosol | 4.2.1.40 | WP_012948502.1 | -
5-dehydro-4-deoxyglucarate aldolase | 5-Dehydro-4-deoxy-D-glucarate => 2-Hydroxy-3-oxopropanoate + Pyruvate | cytosol | 4.1.2.20 | - | -
Hydroxypyruvate isomerase | Hydroxypyruvate <=> 2-Hydroxy-3-oxopropanoate | cytosol | 5.3.1.22 | WP_012948904.1 | -
Glucuronate isomerase (D-glucuronate) | D-Glucuronate <=> D-Fructuronate | cytosol | 5.3.1.12 | - | -
Mannonate oxidoreductase | D-Mannonate + NAD+ <=> D-Fructuronate + H+ + NADH | cytosol | 1.1.1.57 | WP_012948848.1 or WP_012948854.1 | -
Hydroxypyruvate reductase (NADH) | H+ + Hydroxypyruvate + NADH => (R)-Glycerate + NAD+ | cytosol | 1.1.1.81 | WP_012948546.1 or WP_041242456.1 | -
Ketoinositol reductase | Myo-Inositol + NADP+ <=> H+ + NADPH + 2-Inosose | cytosol | - | WP_012947225.1 or WP_012948822.1 | -
B-galactosidase | H2O + Lactose => D-Galactose + D-Glucose | cytosol | 3.2.1.23 | WP_012946551.1 | -
Galactokinase | ATP + D-Galactose <=> ADP + Alpha-D-Galactose 1-phosphate + H+ | cytosol | 2.7.1.6 | WP_081448939.1 | -
Xylose isomerase | D-Glucose <=> D-Fructose | cytosol | 5.3.1.5 | WP_012949025.1 | -
Hexokinase (D-fructose:ATP) | ATP + D-Fructose => ADP + D-Fructose 6-phosphate + H+ | cytosol | 2.7.1.4 | WP_012949922.1 | -
Mannose-6-phosphate isomerase | D-Mannose 6-phosphate <=> D-Fructose 6-phosphate | cytosol | 5.3.1.8 | WP_012946573.1 or WP_012950282.1 or WP_012950304.1 | -
Lactaldehyde dehydrogenase | H2O + L-Lactaldehyde + NAD+ => 2 H+ + L-Lactate + NADH | cytosol | 1.2.1.22 | WP_041242614.1 | -
Methylmalonyl-CoA mutase | Succinyl-CoA => (S)-Methylmalonyl-CoA | cytosol | - | WP_012950116.1 | -
Methylmalonyl-CoA epimerase | (R)-Methylmalonyl-CoA <=> (S)-Methylmalonyl-CoA | cytosol | 5.1.99.1 | WP_012948349.1 or WP_012950102.1 | -
Methylmalonyl-CoA mutase | Succinyl-CoA => (R)-Methylmalonyl-CoA | cytosol | 5.4.99.2 | WP_012950116.1 or (WP_012950116.1 and WP_041241618.1) or (WP_012950354.1 and WP_012950355.1) | -
D-mannonate hydrolyase | D-Mannonate => 2-Dehydro-3-deoxy-D-gluconate + H2O | cytosol | 4.2.1.8 | - | -
2-dehydro-3-deoxygluconokinase | 2-Dehydro-3-deoxy-D-gluconate + ATP => 2-Dehydro-3-deoxy-D-gluconate 6-phosphate + ADP + H+ | cytosol | 2.7.1.45 | WP_041242196.1 | -
Phosphoglycolate phosphatase | 2-Phosphoglycolate + H2O => Glycolate + Phosphate | cytosol | 3.1.3.18 | WP_012946790.1 or WP_012947463.1 | -
Glycolate oxidase | Glycolate + Ubiquinone-8 => Glyoxylate + Ubiquinol-8 | cytosol | - | WP_012946374.1 or (WP_012947937.1 and WP_012950760.1 and WP_012950761.1) | -
Glycolate oxidase | Glycolate + Menaquinone 8 => Glyoxylate + Menaquinol 8 | cytosol | - | WP_012946374.1 or (WP_012947937.1 and WP_012950760.1 and WP_012950761.1) | -
Glycolate oxidase | 2-Demethylmenaquinone 8 + Glycolate => 2-Demethylmenaquinol 8 + Glyoxylate | cytosol | - | WP_012946374.1 or (WP_012947937.1 and WP_012950760.1 and WP_012950761.1) | -
Phosphoglucomutase | D-Glucose 1-phosphate <=> D-Glucose 6-phosphate | cytosol | 5.4.2.5 | WP_012950652.1 or WP_012950994.1 | -
Alpha,alpha-trehalose-phosphate synthase (UDP-forming) | D-Glucose 6-phosphate + UDPglucose => H+ + Alpha,alpha'-Trehalose 6-phosphate + UDP | cytosol | 2.4.1.15 | WP_012950963.1 | -
Trehalose-6-phosphate hydrolase | H2O + Alpha,alpha'-Trehalose 6-phosphate => D-Glucose 6-phosphate + D-Glucose | cytosol | 3.2.1.93 | WP_012950841.1 | -
Trehalose-phosphatase | H2O + Alpha,alpha'-Trehalose 6-phosphate => Phosphate + Trehalose | cytosol | 3.1.3.12 | WP_012950962.1 | -
Maltose trehalose isomerase | Trehalose <=> Maltose | cytosol | 5.4.99.16 | WP_012949119.1 or WP_012950091.1 | -
Amylomaltase (maltotriose) | Maltose + Maltotriose => D-Glucose + Maltotetraose | cytosol | 2.4.1.25 | WP_012949132.1 | -
Amylomaltase (maltotetraose) | Maltose + Maltotetraose => D-Glucose + Maltopentaose | cytosol | 2.4.1.25 | WP_012949132.1 | -
Amylomaltase (maltopentaose) | Maltose + Maltopentaose => D-Glucose + Maltohexaose | cytosol | 2.4.1.25 | WP_012949132.1 | -
Amylomaltase (maltohexaose) | Maltose + Maltohexaose => D-Glucose + Maltoheptaose | cytosol | 2.4.1.25 | WP_012949132.1 | -
Maltodextrin glucosidase (maltoheptaose) | H2O + Maltoheptaose => D-Glucose + Maltohexaose | cytosol | 3.2.1.20 | WP_012950841.1 | -
Maltodextrin glucosidase (maltohexaose) | H2O + Maltohexaose => D-Glucose + Maltopentaose | cytosol | 3.2.1.20 | WP_012950841.1 | -
Maltodextrin glucosidase (maltopentaose) | H2O + Maltopentaose => D-Glucose + Maltotetraose | cytosol | 3.2.1.74 | WP_012950841.1 | -
Maltodextrin glucosidase (maltotetraose) | H2O + Maltotetraose => D-Glucose + Maltotriose | cytosol | - | WP_012950841.1 | -
Maltodextrin glucosidase (maltotriose) | H2O + Maltotriose => D-Glucose + Maltose | cytosol | 3.2.1.20 | WP_012950841.1 | -
Phosphomannomutase | D-Mannose 1-phosphate <=> D-Mannose 6-phosphate | cytosol | 5.4.2.8 | WP_012950285.1 or WP_012950361.1 or WP_012950441.1 | -
Mannose 6-phosphate phosphatase | H2O + D-Mannose 6-phosphate => D-Mannose + Phosphate | cytosol | - | WP_012949055.1 | -
Hexokinase (D-mannose:ATP) | ATP + D-Mannose => ADP + H+ + D-Mannose 6-phosphate | cytosol | 2.7.1.7 | - | -
Propanediol dehydratase | (S)-Propane-1,2-diol => H2O + Propanal | cytosol | 4.2.1.28 | WP_012946527.1 and WP_012946528.1 and WP_012946529.1 | -
Aldehyde dehydrogenase (propanal, NADP) | H2O + NADP+ + Propanal => 2 H+ + NADPH + Propionate (n-C3:0) | cytosol | - | WP_012948074.1 | -
Acetate-CoA ligase (ADP-forming) | ATP + CoA + Propionate (n-C3:0) => ADP + Phosphate + Propanoyl-CoA | cytosol | 6.2.1.13 | WP_012950846.1 | -
2-methylcitrate synthase | H2O + Oxaloacetate + Propanoyl-CoA => 2-Methylcitrate + CoA + H+ | cytosol | 2.3.3.5 | - | -
2-methylcitrate dehydratase | 2-Methylcitrate => Cis-2-Methylaconitate + H2O | cytosol | 4.2.1.79 | - | -
2-methylisocitrate dehydratase | Cis-2-Methylaconitate + H2O <=> Methylisocitrate | cytosol | 4.2.1.99 | WP_012948893.1 | -
Sucrose hydrolyzing enzyme | H2O + Sucrose => D-Fructose + D-Glucose | cytosol | 3.2.1.48 | WP_012950841.1 | -
Taurine dioxygenase | 2-Oxoglutarate + O2 + Taurine => Aminoacetaldehyde + CO2 + H+ + Sulfite + Succinate | cytosol | 1.14.11.17 | WP_049788633.1 | -
UDPglucose 4-epimerase | UDPglucose <=> UDPgalactose | cytosol | 5.1.3.2 | WP_012946602.1 or WP_012946654.1 or WP_012948670.1 or WP_012949656.1 or WP_012950389.1 or WP_012950561.1 or WP_081448774.1 | -
Uridine hydrolase | H2O + Uridine => D-Ribose + Uracil | cytosol | 3.2.2.3 | WP_012946334.1 | -
Xylose isomerase | D-Xylose <=> D-Xylulose | cytosol | 5.3.1.5 | WP_012949025.1 | -
Xylulokinase | ATP + D-Xylulose => ADP + H+ + D-Xylulose 5-phosphate | cytosol | 2.7.1.17 | WP_012950189.1 | -
Formyl-CoA Transferase | Formyl-CoA + Oxalate <=> Formate + Oxalyl-CoA | cytosol | 2.8.3.16 | WP_012947083.1 or WP_012949798.1 | -
Oxalyl-CoA decarboxylase | H+ + Oxalyl-CoA => CO2 + Formyl-CoA | cytosol | 4.1.1.8 | - | -

Genes: WP_012949697.1, WP_012946492.1, WP_012949877.1, WP_012950846.1, WP_012946334.1, WP_012950897.1, WP_012947969.1, WP_012950857.1, WP_012950901.1, WP_012948057.1, WP_012948074.1, WP_012948077.1, WP_041242614.1, WP_012949132.1, WP_012949026.1, WP_012946490.1, WP_012946491.1, WP_012946327.1, WP_012947660.1, WP_012948989.1, WP_012949121.1, WP_012950586.1, WP_012950629.1, WP_041242196.1, WP_012948027.1, WP_012948350.1, WP_012948576.1, WP_012949571.1, WP_041242613.1, WP_012947083.1, WP_012949798.1, WP_012950808.1, WP_081448939.1, WP_012948502.1, WP_012946374.1, WP_012947937.1, WP_012950760.1, WP_012950761.1, WP_012950991.1, WP_012950993.1, WP_012949922.1, WP_012948904.1, WP_012948546.1, WP_041242456.1, WP_012947225.1, WP_012948822.1, WP_012946551.1, WP_012946573.1, WP_012950282.1, WP_012950304.1, WP_012948848.1, WP_012948854.1, WP_012947752.1, WP_012948893.1, WP_012950841.1, WP_012948349.1, WP_012950102.1, WP_012950116.1, WP_041241618.1, WP_012950354.1, WP_012950355.1, WP_012949055.1, WP_012949119.1, WP_012950091.1, WP_012948052.1, WP_012946283.1, WP_012946312.1, WP_012948045.1, WP_012948046.1, WP_012948047.1, WP_012948048.1, WP_012948049.1, WP_012948050.1, WP_012946790.1, WP_012947463.1, WP_012950652.1, WP_012950994.1, WP_012950285.1, WP_012950361.1, WP_012950441.1, WP_012946527.1, WP_012946528.1, WP_012946529.1, WP_012950784.1, WP_012946488.1, WP_012946489.1, WP_049788633.1, WP_012950962.1, WP_012950963.1, WP_012946602.1, WP_012946654.1, WP_012948670.1, WP_012949656.1, WP_012950389.1, WP_012950561.1, WP_081448774.1, WP_012949025.1, WP_012950189.1